RNA processing > RNA chaperone activities
Brassica napus, MapMan bin assignment (PLAZA 5.0)

Identifier: 16.7
Parent bin: RNA processing
Child terms with annotated genes: RNA processing > RNA chaperone activities > RNA chaperone (CSP) (18); RNA processing > RNA chaperone activities > RNA chaperone (RZ1) (3); RNA processing > RNA chaperone activities > RNA chaperone (LA/IRP2) (7)

RNA processing > RNA chaperone activities > RNA chaperone (CSP) (18):
- A07p11840
- A08p26320
- C05p34210
- A09p58550
- C03p73740
- A04p15850
- C07p05200
- A01p02700
- C08p41850
- C02p43880
- A03p64010
- C01p03000
- C07p61470
- C05p33830
- C04p50290
- C07p17790
- A07p03050
- C07p02890

RNA processing > RNA chaperone activities > RNA chaperone (RZ1) (3):
A03p01600 C03p01930 C07p35460

RNA processing > RNA chaperone activities > RNA chaperone (LA/IRP2) (7):
- C01p06170
- A08p17950
- A01p05590
- A07p26390
- A10p26590
- C06p28780
- C03p87060
